# Pentose and glucuronate interconversions - Bombus terrestris (buff-tailed bumblebee)
KEGG pathway bter00040
Organism: Bombus terrestris (buff-tailed bumblebee) (Eukaryotes > Animals > Insects > Hymenoptera)
Derived from the reference map by orthology, which does not show that the pathway is active here.
Class: Metabolism > Carbohydrate metabolism

Glucuronate pathway (uronate pathway) (module M00014, complete in this genome):
1) UDP-glucose <=> UDP-glucuronate. UDP-glucose + H2O + 2 NAD+ <=> UDP-glucuronate + 2 NADH + 2 H+ (R00286, EC 1.1.1.22). Catalysed by UDPglucose 6-dehydrogenase: sgl (100647643).
2) UDP-glucuronate <=> beta-D-Glucuronoside. UDP-glucuronate + ROH <=> UDP + beta-D-Glucuronoside (R01383, EC 2.4.1.17). Catalysed by glucuronosyltransferase: 100645384, 100645683, 100645567, 100647646, 100647883, 100648003, 100649407, 100646290, 100642358, 100651802.
3) beta-D-Glucuronoside => D-Glucuronate. H2O + beta-D-Glucuronoside <=> D-Glucuronate + Alcohol (R01478, EC 3.2.1.31). Catalysed by beta-glucuronidase: 100649299.
4) D-Glucuronate <=> L-Gulonate. L-Gulonate + NADP+ <=> D-Glucuronate + NADPH + H+ (R01481, EC 1.1.1.2). Catalysed by alcohol dehydrogenase (NADP+): 100651197, 100650978.
5) L-Gulonate <=> 3-Dehydro-L-gulonate. L-Gulonate + NAD+ <=> 3-Dehydro-L-gulonate + NADH + H+ (R02640, EC 1.1.1.45). Catalysed by L-gulonate 3-dehydrogenase: Had1 (100650820).
6) 3-Dehydro-L-gulonate <=> L-Xylulose. Reaction R01905. No gene is listed for this step.
7) L-Xylulose <=> Xylitol. Xylitol + NADP+ <=> L-Xylulose + NADPH + H+ (R01904, EC 1.1.1.10). Catalysed by L-xylulose reductase: 100642454.
8) Xylitol <=> D-Xylulose. Xylitol + NAD+ <=> D-Xylulose + NADH + H+ (R01896, EC 1.1.1.14). Catalysed by L-iditol 2-dehydrogenase: 100645107.
9) D-Xylulose <=> D-Xylulose 5-phosphate. ATP + D-Xylulose <=> ADP + D-Xylulose 5-phosphate (R01639, EC 2.7.1.17). Catalysed by xylulokinase: 100642633.

Further reactions:
  D-Glucose 1-phosphate => UDP-glucose. UTP + D-Glucose 1-phosphate <=> Diphosphate + UDP-glucose (R00289, EC 2.7.7.9). Catalysed by UTP--glucose-1-phosphate uridylyltransferase: UGP (100642664).
  Xylitol <=> D-Xylose. Xylitol + NADP+ <=> D-Xylose + NADPH + H+ (R01431, EC 1.1.1.21). Catalysed by aldehyde reductase: 100652140, 105666547.
  D-Xylose => D-Xylonolactone. D-Xylose + NADP+ <=> D-Xylonolactone + NADPH + H+ (R01430, EC 1.1.1.179). Catalysed by dihydrodiol dehydrogenase / D-xylose 1-dehydrogenase (NADP): 100649548.
  D-Ribulose 5-phosphate <=> D-Xylulose 5-phosphate (R01529, EC 5.1.3.1). Catalysed by ribulose-phosphate 3-epimerase: Rpe (100646306).
  L-Arabitol <=> L-Arabinose. L-Arabitol + NAD+ <=> L-Arabinose + NADH + H+ (R01758, EC 1.1.1.21). Catalysed by aldehyde reductase: 100652140, 105666547.
  L-Arabitol <=> L-Arabinose. L-Arabitol + NADP+ <=> L-Arabinose + NADPH + H+ (R01759, EC 1.1.1.21). Catalysed by aldehyde reductase: 100652140, 105666547.

Modules complete in this genome:
  Glucuronate pathway (uronate pathway) (M00014)
